Organism: Saccharopolyspora rhizosphaerae. Proteins placed by automatic annotation (unreviewed entries).

Member: tRNA (guanine(46)-N(7))-methyltransferase (EC 2.1.1.33). Genes: trmB (EIL87_22005, A0A426JKE9)
  guanosine(46) in tRNA + S-adenosyl-L-methionine = N(7)-methylguanosine(46) in tRNA + S-adenosyl-L-homocysteine [RHEA:42708]

Pathway: N(7)-methylguanine-tRNA biosynthesis (trna modification) in Saccharopolyspora rhizosphaerae.
